A KEGG organism pathway
Organism: Streptococcus ratti (Prokaryotes > Bacteria > Bacilli > Streptococcus)
Projected from a reference pathway through KEGG orthologs, so not all of it need apply to this organism.

[Reaction sequence 1 (genes listed for only part of it)]
(1) L-Aspartate => 4-Phospho-L-aspartate. ATP + L-Aspartate <=> ADP + 4-Phospho-L-aspartate (R00480, EC 2.7.2.4). Catalysed by aspartate kinase: FY406_05795.
(2) 4-Phospho-L-aspartate => L-Aspartate 4-semialdehyde. L-Aspartate 4-semialdehyde + Orthophosphate + NADP+ <=> 4-Phospho-L-aspartate + NADPH + H+ (R02291, EC 1.2.1.11). Catalysed by aspartate-semialdehyde dehydrogenase: FY406_08870.
(3) L-Aspartate 4-semialdehyde <=> L-Homoserine. L-Homoserine + NAD+ <=> L-Aspartate 4-semialdehyde + NADH + H+ (R01773, EC 1.1.1.3). Catalysed by homoserine dehydrogenase: FY406_08530. Alternatively: L-Homoserine + NADP+ <=> L-Aspartate 4-semialdehyde + NADPH + H+ (R01775, EC 1.1.1.3). Catalysed by homoserine dehydrogenase: FY406_08530.
(4) L-Homoserine <=> O-Succinyl-L-homoserine. Succinyl-CoA + L-Homoserine <=> CoA + O-Succinyl-L-homoserine (R01777, EC 2.3.1.46). Catalysed by homoserine O-succinyltransferase/O-acetyltransferase: FY406_10110.
(5) O-Succinyl-L-homoserine => L-Cystathionine. O-Succinyl-L-homoserine + L-Cysteine <=> L-Cystathionine + Succinate (R03260, EC 2.5.1.48). Catalysed by cystathionine gamma-synthase: FY406_06135.
(6) From the product of step 3: L-Homoserine => O-Phospho-L-homoserine. ATP + L-Homoserine <=> ADP + O-Phospho-L-homoserine (R01771, EC 2.7.1.39). Catalysed by homoserine kinase: FY406_08535.
(7) O-Phospho-L-homoserine => L-Cystathionine. Reaction R13363. No gene is listed for this step.
(8) L-Cystathionine => L-Homocysteine. L-Cystathionine + H2O <=> L-Homocysteine + Ammonia + Pyruvate (R01286, EC 4.4.1.13). Catalysed by cysteine-S-conjugate beta-lyase: FY406_06140.
(9) L-Homocysteine => L-Methionine. 5-Methyltetrahydrofolate + L-Homocysteine <=> Tetrahydrofolate + L-Methionine (R00946, EC 2.1.1.13). Catalysed by methionine synthase / methylenetetrahydrofolate reductase (NADH): FY406_08145. Alternatively: 5-Methyltetrahydropteroyltri-L-glutamate + L-Homocysteine <=> Tetrahydropteroyltri-L-glutamate + L-Methionine (R04405, EC 2.1.1.14). Catalysed by 5-methyltetrahydropteroyltriglutamate--homocysteine methyltransferase: metE (FY406_08140).

[Reaction sequence 2]
(1) L-Serine <=> O-Acetyl-L-serine. L-Serine + Acetyl-CoA <=> O-Acetyl-L-serine + CoA (R00586, EC 2.3.1.30). Catalysed by serine O-acetyltransferase: cysE (FY406_03565).
(2) O-Acetyl-L-serine + Hydrogen sulfide => L-Cysteine. O-Acetyl-L-serine + Hydrogen sulfide <=> L-Cysteine + Acetate (R00897, EC 2.5.1.47). Catalysed by cysteine synthase: cysK (FY406_05690).

[Reaction sequence 3 (genes listed for only part of it)]
(1) L-Methionine => S-Adenosyl-L-methionine. Orthophosphate + Diphosphate + S-Adenosyl-L-methionine <=> ATP + L-Methionine + H2O (R00177, EC 2.5.1.6). Catalysed by S-adenosylmethionine synthetase: FY406_00290.
(2) S-Adenosyl-L-methionine => S-Adenosyl-L-homocysteine. Reaction R10404. No gene is listed for this step.
(3) S-Adenosyl-L-homocysteine => S-Ribosyl-L-homocysteine. S-Adenosyl-L-homocysteine + H2O <=> S-Ribosyl-L-homocysteine + Adenine (R00194, EC 3.2.2.9). Catalysed by adenosylhomocysteine nucleosidase: FY406_06350.
(4) S-Ribosyl-L-homocysteine => L-Homocysteine. S-Ribosyl-L-homocysteine <=> (S)-4,5-Dihydroxypentane-2,3-dione + L-Homocysteine (R01291, EC 4.4.1.21). Catalysed by S-ribosylhomocysteine lyase: FY406_05620.
(5) L-Homocysteine => L-Cystathionine. Reaction R10305. No gene is listed for this step.
(6) L-Cystathionine <=> L-Cysteine. Reaction R01001. No gene is listed for this step.

[Further reactions]
  5'-Methylthioadenosine => 5-Methylthio-D-ribose. 5'-Methylthioadenosine + H2O <=> Adenine + 5-Methylthio-D-ribose (R01401, EC 3.2.2.9). Catalysed by adenosylhomocysteine nucleosidase: FY406_06350.
  Methanethiol => L-Methionine. O-Acetyl-L-homoserine + Methanethiol <=> L-Methionine + Acetate (R00651, EC 2.5.1.49). Catalysed by O-acetylhomoserine (thiol)-lyase: FY406_09330.
  L-Homocysteine => L-Methionine. S-Methyl-L-methionine + L-Homocysteine <=> 2 L-Methionine (R11063, EC 2.1.1.10). Catalysed by homocysteine S-methyltransferase: mmuM (FY406_08435).
  L-Homoserine => O-Acetyl-L-homoserine. Acetyl-CoA + L-Homoserine <=> CoA + O-Acetyl-L-homoserine (R01776, EC 2.3.1.31). Catalysed by homoserine O-succinyltransferase/O-acetyltransferase: FY406_10110.
  O-Acetyl-L-homoserine => L-Homocysteine. O-Acetyl-L-homoserine + Hydrogen sulfide <=> L-Homocysteine + Acetate (R01287, EC 2.5.1.49). Catalysed by O-acetylhomoserine (thiol)-lyase: FY406_09330.
  O-Acetyl-L-homoserine => L-Homocysteine. O-Acetyl-L-homoserine + Thiosulfate + Thioredoxin + H+ <=> L-Homocysteine + Sulfite + Thioredoxin disulfide + Acetate (R02026). Catalysed by cystathionine gamma-synthase: FY406_06135; O-acetylhomoserine (thiol)-lyase: FY406_09330.
  O-Acetyl-L-homoserine => L-Cystathionine. O-Acetyl-L-homoserine + L-Cysteine <=> L-Cystathionine + Acetate (R03217, EC 2.5.1.48). Catalysed by cystathionine gamma-synthase: FY406_06135.
  O-Succinyl-L-homoserine => 2-Oxobutanoate. O-Succinyl-L-homoserine + H2O <=> 2-Oxobutanoate + Succinate + Ammonia (R00999, EC 2.5.1.48). Catalysed by cystathionine gamma-synthase: FY406_06135.
  2-Oxobutanoate <=> (S)-2-Aminobutanoate. (S)-2-Aminobutanoate + 2-Oxoglutarate <=> 2-Oxobutanoate + L-Glutamate (R10991, EC 2.6.1.42). Catalysed by branched-chain amino acid aminotransferase: FY406_09495.
  O-Succinyl-L-homoserine => L-Homocysteine. O-Succinyl-L-homoserine + Hydrogen sulfide <=> L-Homocysteine + Succinate (R01288, EC 2.5.1.48). Catalysed by cystathionine gamma-synthase: FY406_06135.
  L-Cysteine <=> Pyruvate. L-Cysteine + H2O <=> Hydrogen sulfide + Pyruvate + Ammonia (R00782, EC 4.4.1.13). Catalysed by cysteine-S-conjugate beta-lyase: FY406_06140.
  L-Cysteine <=> D-Cysteine (R00903, EC 5.1.1.10). Catalysed by amino-acid racemase: FY406_03150.
  L-Cystine => Thiocysteine. L-Cystine + H2O <=> Pyruvate + Ammonia + Thiocysteine (R02408, EC 4.4.1.13). Catalysed by cysteine-S-conjugate beta-lyase: FY406_06140.
  O-Phospho-L-serine <=> 3-Phosphonooxypyruvate. O-Phospho-L-serine + 2-Oxoglutarate <=> 3-Phosphonooxypyruvate + L-Glutamate (R04173, EC 2.6.1.52). Catalysed by phosphoserine aminotransferase: serC (FY406_06240).
  3-Phosphonooxypyruvate <=> 3-Phospho-D-glycerate. 3-Phospho-D-glycerate + NAD+ <=> 3-Phosphonooxypyruvate + NADH + H+ (R01513, EC 1.1.1.95). Catalysed by D-3-phosphoglycerate dehydrogenase / 2-oxoglutarate reductase: FY406_06250.
  O-Phospho-L-serine => L-Cysteine. O-Phospho-L-serine + Hydrogen sulfide <=> L-Cysteine + Orthophosphate (R07274, EC 2.5.1.47). Catalysed by cysteine synthase: cysK.
  L-Methionine S-oxide => L-Methionine. L-Methionine + Thioredoxin disulfide + H2O <=> L-Methionine S-oxide + Thioredoxin (R02025, EC 1.8.4.14). Catalysed by L-methionine (R)-S-oxide reductase: FY406_00320.

This pathway is Cysteine and methionine metabolism - Streptococcus ratti.
KEGG pathway srat00270
Class: Metabolism > Amino acid metabolism

[Modules complete in this genome]
  Cysteine biosynthesis, serine => cysteine (M00021)
  Methionine biosynthesis, aspartate => homoserine => methionine (M00017)
